One subsystem of EMBL GEMs Lactobacillus heilongjiangensis DSM 28069, a genome-scale metabolic model of Lactobacillus heilongjiangensis DSM 28069: 6 reactions and 2 genes.
The model file names no subsystems; reactions are grouped by the subsystem or pathway that their identifiers have in BiGG, VMH, KEGG or MetaCyc, so a group may be only a fragment of its pathway.

1. Histidinol-phosphatase, EC 3.1.3.15
   H2O + L-Histidinol phosphate => L-Histidinol + Phosphate  (cytosol)

2. Histidinol dehydrogenase, EC 1.1.1.23
   H2O + L-Histidinol + 2 NAD+ => 3 H+ + L-Histidine + 2 NADH  (cytosol)

3. 1-(5-phosphoribosyl)-5-[(5-phosphoribosylamino)methylideneamino)imidazole-4-carboxamide isomerase, EC 5.3.1.16
   1-(5-Phosphoribosyl)-5-[(5-phosphoribosylamino)methylideneamino]imidazole-4-carboxamide <=> 5-[(5-phospho-1-deoxyribulos-1-ylamino)methylideneamino]-1-(5-phosphoribosyl)imidazole-4-carboxamide  (cytosol)

4. Phosphoribosylpyrophosphate synthetase, EC 2.7.6.1
   ATP + Alpha-D-Ribose 5-phosphate <=> AMP + H+ + 5-Phospho-alpha-D-ribose 1-diphosphate  (cytosol)
   Genes: WP_041501288.1 or WP_041501648.1

5. ATP phosphoribosyltransferase, EC 2.4.2.17
   ATP + 5-Phospho-alpha-D-ribose 1-diphosphate => Diphosphate + 1-(5-Phosphoribosyl)-ATP  (cytosol)

6. Phosphoribosyl-ATP pyrophosphatase, EC 3.6.1.31
   H2O + 1-(5-Phosphoribosyl)-ATP => H+ + Diphosphate + 1-(5-Phosphoribosyl)-AMP  (cytosol)

Subsystem: Histidine metabolism